A KEGG organism pathway
Organism: Prochlorococcus sp. MIT 0604 (Prokaryotes > Bacteria > Cyanobacteriota > Prochlorococcus)
Derived from the reference map by orthology, which does not show that the pathway is active here.

[Reactions]
Succinate + Quinone => Fumarate + Hydroquinone. Quinone + Succinate <=> Hydroquinone + Fumarate (R02164, EC 1.3.5.1). Catalysed by succinate dehydrogenase flavoprotein subunit: EW14_1560.
Ubiquinone + NADH + H+ => Ubiquinol + NAD+. Ubiquinone + NADH + H+ + 4 H+ <=> Ubiquinol + NAD+ + 4 H+ (R11945, EC 7.1.1.2). Catalysed by NAD(P)H-quinone oxidoreductase subunit 1: EW14_0203; NAD(P)H-quinone oxidoreductase subunit 2: EW14_0477; NAD(P)H-quinone oxidoreductase subunit 3: EW14_0338; NAD(P)H-quinone oxidoreductase subunit 4: EW14_0192, EW14_0640; NAD(P)H-quinone oxidoreductase subunit 4L: EW14_0200; NAD(P)H-quinone oxidoreductase subunit 5: EW14_0191; NAD(P)H-quinone oxidoreductase subunit 6: EW14_0201; NAD(P)H-quinone oxidoreductase subunit H: EW14_0215; NAD(P)H-quinone oxidoreductase subunit I: EW14_0202; NAD(P)H-quinone oxidoreductase subunit J: EW14_0336; NAD(P)H-quinone oxidoreductase subunit K: EW14_0337; NAD(P)H-quinone oxidoreductase subunit M: EW14_0187; NAD(P)H-quinone oxidoreductase subunit N: EW14_1917.

[Other genes on the map]
EW14_0490: Heme O synthase [K02257; EC 2.5.1.141]
EW14_0486: Cytochrome c oxidase polypeptide III [K02276; EC 7.1.1.9]
EW14_0487: Cytochrome c oxidase polypeptide I [K02274; EC 7.1.1.9]
EW14_0488: Cytochrome c oxidase polypeptide II [K02275; EC 7.1.1.9]
EW14_0489: Heme A synthase [K02259; EC 1.17.99.9]
EW14_1791: ATP synthase alpha chain [K02111; EC 7.1.2.2, 7.2.2.1]
EW14_1778: ATP synthase beta chain [K02112; EC 7.1.2.2, 7.2.2.1]
EW14_1790: ATP synthase gamma chain [K02115]
EW14_1792: ATP synthase delta chain [K02113]
EW14_1779: ATP synthase epsilon chain [K02114]
EW14_1796: ATP synthase A chain [K02108]
EW14_1793: ATP synthase B chain [K02109]
EW14_1794: ATP synthase B' chain [K02109]
EW14_1795: ATP synthase C chain [K02110]
EW14_0539: Inorganic pyrophosphatasee [K01507; EC 3.6.1.1]
EW14_0557: Inorganic pyrophosphatasee [K01507; EC 3.6.1.1]
EW14_2065: Polyphosphate kinase [K00937; EC 2.7.4.1]

Name of this pathway: Oxidative phosphorylation - Prochlorococcus sp. MIT 0604
KEGG pathway prc00190
Class: Metabolism > Energy metabolism

[Modules complete in this genome]
NAD(P)H:quinone oxidoreductase, chloroplasts and cyanobacteria (M00145)
Cytochrome c oxidase, prokaryotes (M00155)
F-type ATPase, prokaryotes and chloroplasts (M00157)
